Sucrose biosynthesis

Organism: Saccharum spontaneum
Source: Plant Reactome R-SSP-1119465; GO: sucrose biosynthetic process (GO:0005986)

Inferred computationally, by protein orthology, from the curated rice pathway; names of forms and residue numbers follow that pathway's proteins.

Part of: Carbohydrate metabolism

Steps, following the curated links (steps without a link are placed after those that make their inputs):

Step 1. Phosphoglucomutase
Equation: G6P → G1P
Compartment: cytosol
Catalysed by: Homologues of phosphoglucomutase, phosphoglucomutase activity (EC 5.4.2.2)
Where:
  G6P = alpha-D-glucose 6-phosphate(2-)
  G1P = alpha-D-glucose 1-phosphate(2-)
  Homologues of phosphoglucomutase = any of Sspon.03G0032420-1B, Sspon.03G0032420-2C
Follows, from another pathway: UTP--glucose-1-phosphate uridylyltransferase (in Galactose degradation II)
Next: step 2
Leads on, in another pathway, to: UTP--glucose-1-phosphate uridylyltransferase (in Galactose degradation II); ADP-glucose pyrophosphorylase (AGPase) (in Starch biosynthesis); Glucose-1-phosphate adenylyltransferase (amyloplast) (in Starch biosynthesis)

Step 2. UTP--glucose-1-phosphate uridylyltransferase
Equation: G1P + UTP → PPi + UDP-Glc
Compartment: cytosol
Where:
  UDP-Glc = UDP-alpha-D-glucose(2-)

Step 3. Sucrose-phosphate synthase
Equation: UDP-Glc + Fru(6)P → UDP + sucrose-6-phosphate
Compartment: cytosol
Catalysed by: sucrose-phosphate synthase, sucrose-phosphate synthase activity (EC 2.4.1.14)
Where:
  Fru(6)P = beta-D-fructofuranose 6-phosphate(2-)
  sucrose-6-phosphate = sucrose 6(F)-phosphate
  sucrose-phosphate synthase = any of Sspon.07G0002100-3C, Homologues of sucrose-phosphate synthase (LOC_OS02G09170.1), Homologues of sucrose-phosphate synthase (LOC_OS01G69030.1)
  Homologues of sucrose-phosphate synthase (LOC_OS02G09170.1) = any of Sspon.04G0016660-3C, Sspon.04G0016660-1T, Sspon.04G0016660-1A, Sspon.04G0016660-2B
  Homologues of sucrose-phosphate synthase (LOC_OS01G69030.1) = any of Sspon.03G0028140-1P, Sspon.03G0028140-1B
Follows, from another pathway: UTP--glucose-1-phosphate uridylyltransferase (in Galactose degradation II)
Next: step 4

Step 4. Sucrose-phosphatase
Equation: H2O + sucrose-6-phosphate → Pi + Suc
Compartment: cytosol
Catalysed by: Homologues of sucrose-phosphatase (LOC_OS01G27880.1), sucrose-phosphate phosphatase activity (EC 3.1.3.24)
Where:
  Suc = sucrose
  Homologues of sucrose-phosphatase (LOC_OS01G27880.1) = any of Sspon.04G0011960-2B, Sspon.04G0011960-3C, Sspon.04G0011960-4D

Step 5. Sucrose synthase
Equation: Fru + UDP-Glc → Suc + UDP
Compartment: cytosol
Catalysed by: sucrose synthase, sucrose synthase activity (EC 2.4.1.13)
Where:
  Fru = D-fructose
  sucrose synthase = any of Sspon.08G0000390-1A, Sspon.01G0009300-3C, Homologues of sucrose synthase (LOC_OS03G28330.1), Homologues of sucrose synthase (LOC_OS06G09450.1)
  Homologues of sucrose synthase (LOC_OS03G28330.1) = any of Sspon.01G0011850-2B, Sspon.01G0011850-3C
  Homologues of sucrose synthase (LOC_OS06G09450.1) = any of Sspon.08G0022540-1B, Sspon.08G0022540-2C
Follows, from another pathway: UDP-glucose 4-epimerase (in Galactose degradation II); UTP--glucose-1-phosphate uridylyltransferase (in Galactose degradation II)
Leads on, in another pathway, to: UTP--glucose-1-phosphate uridylyltransferase (in Galactose degradation II)

Participating genes (18): Sspon.01G0009300-3C, Sspon.01G0011850-2B, Sspon.01G0011850-3C, Sspon.03G0028140-1B, Sspon.03G0028140-1P, Sspon.03G0032420-1B, Sspon.03G0032420-2C, Sspon.04G0011960-2B, Sspon.04G0011960-3C, Sspon.04G0011960-4D, Sspon.04G0016660-1A, Sspon.04G0016660-1T, Sspon.04G0016660-2B, Sspon.04G0016660-3C, Sspon.07G0002100-3C, Sspon.08G0000390-1A, Sspon.08G0022540-1B, Sspon.08G0022540-2C